EMBL GEMs Vibrio tritonius JCM 16456: Arginine and proline metabolism
Organism: Vibrio tritonius JCM 16456
34 reactions and 38 genes.
The model file names no subsystems; reactions are grouped by the subsystem or pathway that their identifiers have in BiGG, VMH, KEGG or MetaCyc, so a group may be only a fragment of its pathway.

- N2-Acetyl-L-ornithine + H2O => Acetate + Ornithine in the cytosol. Acetylornithine deacetylase (EC 3.5.1.16), encoded by WP_068715405.1 or WP_068716696.1.
- Carbamoyl phosphate + Ornithine <=> L-Citrulline + H+ + Phosphate in the cytosol. Ornithine carbamoyltransferase (EC 2.1.3.3), encoded by WP_068715176.1.
- L-Aspartate + ATP + L-Citrulline => AMP + N(omega)-(L-Arginino)succinate + H+ + Diphosphate in the cytosol. Argininosuccinate synthase (EC 6.3.4.5), encoded by WP_068715397.1 or WP_068715398.1.
- N(omega)-(L-Arginino)succinate <=> L-Arginine + Fumarate in the cytosol. Argininosuccinate lyase (EC 4.3.2.1), encoded by WP_068715397.1.
- L-Arginine + H+ => Agmatine + CO2 in the cytosol. Arginine decarboxylase (EC 4.1.1.19), encoded by WP_068717263.1.
- Agmatine + H2O => Putrescine + Urea in the cytosol. Agmatinase (EC 3.5.3.11), encoded by WP_068717265.1.
- 2-Oxoglutarate + Putrescine => 4-Aminobutanal + L-Glutamate in the cytosol. Putrescine Transaminase (EC 2.6.1.82), no gene assigned.
- 4-Aminobutanal + H2O + NAD+ => 4-Aminobutanoate + 2 H+ + NADH in the cytosol. Aminobutyraldehyde dehydrogenase (EC 1.2.1.3), encoded by WP_068713862.1.
- 4-Aminobutanoate + 2-Oxoglutarate => L-Glutamate + Succinic semialdehyde in the cytosol. 4-aminobutyrate transaminase (EC 2.6.1.19), encoded by WP_068712335.1 or WP_068716705.1.
- Acetyl-CoA + L-Glutamate => N-Acetyl-L-glutamate + CoA + H+ in the cytosol. N-acetylglutamate synthase (EC 2.3.1.1), encoded by WP_068712272.1.
- N-Acetyl-L-glutamate + ATP => N-Acetyl-L-glutamyl 5-phosphate + ADP in the cytosol. Acetylglutamate kinase (EC 2.7.2.8), encoded by WP_068715401.1.
- N-Acetyl-L-glutamate 5-semialdehyde + NADP+ + Phosphate <=> N-Acetyl-L-glutamyl 5-phosphate + H+ + NADPH in the cytosol. N-acetyl-g-glutamyl-phosphate reductase (EC 1.2.1.38), encoded by WP_068715403.1.
- N2-Acetyl-L-ornithine + 2-Oxoglutarate <=> N-Acetyl-L-glutamate 5-semialdehyde + L-Glutamate in the cytosol. Acetylornithine transaminase (EC 2.6.1.11), encoded by WP_068713516.1 or WP_068715359.1.
- N-Acetyl-L-glutamate 5-semialdehyde + H2O => Acetate + L-Glutamate 5-semialdehyde in the cytosol. N-acetylornithine deacetylase, encoded by WP_068715405.1 or WP_068716696.1.
- L-Glutamate 5-semialdehyde => 1-Pyrroline-5-carboxylate + H+ + H2O in the cytosol. L-glutamate 5-semialdehyde dehydratase (spontaneous), spontaneous (no gene).
- 1-Pyrroline-5-carboxylate + 2 H2O + NAD+ => L-Glutamate + H+ + NADH in the cytosol. 1-pyrroline-5-carboxylate dehydrogenase (EC 1.5.1.12), encoded by WP_068718945.1.
- ATP + L-Glutamate => ADP + L-Glutamate 5-phosphate in the cytosol. Glutamate 5-kinase (EC 2.7.2.11), encoded by WP_068715866.1.
- L-Glutamate 5-phosphate + H+ + NADPH => L-Glutamate 5-semialdehyde + NADP+ + Phosphate in the cytosol. Glutamate-5-semialdehyde dehydrogenase (EC 1.2.1.41), encoded by WP_068712345.1.
- 1-Pyrroline-5-carboxylate + 2 H+ + NADPH => NADP+ + L-Proline in the cytosol. Pyrroline-5-carboxylate reductase (EC 1.5.1.2), encoded by WP_068711926.1.
- FAD + L-Proline => 1-Pyrroline-5-carboxylate + FADH2 + H+ in the cytosol. Proline dehydrogenase (EC 1.5.99.8), encoded by WP_068718945.1.
- H2O + NAD+ + Succinic semialdehyde => 2 H+ + NADH + Succinate in the cytosol. Succinate-semialdehyde dehydrogenase (NAD) (EC 1.2.1.24), encoded by WP_068712027.1 or WP_068716319.1 or WP_068716355.1 or WP_068716698.1.
- H2O + NADP+ + Succinic semialdehyde => 2 H+ + NADPH + Succinate in the cytosol. Succinate-semialdehyde dehydrogenase (NADP) (EC 1.2.1.79), encoded by WP_068712027.1 or WP_068716355.1 or WP_068716698.1.
- L-Arginine + Succinyl-CoA => CoA + H+ + N2-Succinyl-L-arginine in the cytosol. Arginine succinyltransferase (EC 2.3.1.109), encoded by WP_068713518.1 or (WP_068713517.1 and WP_068715357.1).
- 2 H+ + 2 H2O + N2-Succinyl-L-arginine => CO2 + 2 Ammonium + N2-Succinyl-L-ornithine in the cytosol. Succinylarginine dihydrolase (EC 3.5.3.23), encoded by WP_068713516.1 or WP_068713520.1.
- 2-Oxoglutarate + N2-Succinyl-L-ornithine => L-Glutamate + N2-Succinyl-L-glutamate 5-semialdehyde in the cytosol. Succinylornithine transaminase (EC 2.6.1.81), encoded by WP_068713516.1 or WP_068713520.1 or WP_068715359.1.
- H2O + NAD+ + N2-Succinyl-L-glutamate 5-semialdehyde => 2 H+ + NADH + N2-Succinyl-L-glutamate in the cytosol. Succinylglutamic semialdehyde dehydrogenase (EC 1.2.1.71), encoded by WP_068713519.1.
- H2O + N2-Succinyl-L-glutamate => L-Glutamate + Succinate in the cytosol. Succinylglutamate desuccinylase (EC 3.5.1.96), encoded by WP_068713844.1.
- Ornithine => Ammonium + L-Proline in the cytosol. Ornithine cyclodeaminase (EC 4.3.1.12), encoded by WP_068718044.1.
- H+ + Ornithine => CO2 + Putrescine in the cytosol. Ornithine Decarboxylase (EC 4.1.1.17), encoded by WP_068718392.1.
- H2O + L-Prolinylglycine => Glycine + L-Proline in the cytosol. Aminopeptidase (pro-gly), encoded by WP_068712331.1 or WP_068713668.1 or WP_068714729.1 or WP_068715159.1.
- L-Arginine + H+ => Agmatine + CO2 in the periplasm. Arginine decarboxylase (EC 4.1.1.19), encoded by WP_068717263.1.
- 2 ATP + L-Glutamine + H2O + Bicarbonate => 2 ADP + Carbamoyl phosphate + L-Glutamate + 2 H+ + Phosphate in the cytosol. Carbamoyl-phosphate synthase (glutamine-hydrolysing) (EC 6.3.5.5), encoded by WP_068712169.1 or WP_068712170.1 or (WP_068712169.1 and WP_068712170.1).
- Glutathionylspermidine + H2O => Reduced glutathione + Spermidine in the cytosol. Glutathionylspermidine amidase (EC 3.5.1.-, 3.5.1.78), encoded by WP_082712288.1.
- ATP + Reduced glutathione + Spermidine => ADP + Glutathionylspermidine + H+ + Phosphate in the cytosol. Glutathionylspermidine synthetase (EC 6.3.1.8, 6.3.1.9), encoded by WP_082712288.1.